pyridoxal 5'-phosphate salvage II (plants)

Organism: Oryza nivara
Source: OnivaraCyc enzyme list, placed on PMN pathways by enzyme name (computationally predicted pathway/genome database)

Identifier: PWY-7204
Synonyms: vitamin B6 salvage (plants)
Pathway class: Vitamin B6 Biosynthesis
Evidence in the reference record: computational

Summary (from the reference record of this pathway):
Vitamin B6 is a group term for pyridoxal (PL), pyridoxine (PN), pyridoxamine (PM) and their 5'-phosphorylated derivatives pyridoxal 5'-phosphate (PLP), pyridoxine 5'-phosphate (PNP) and pyridoxamine 5'-phosphate (PMP) which are also referred to as vitamers. Plants, fungi and bacteria possess the biosynthetic capability to produce vitamin B6 via a de novo PLP biosynthesis [PMID 17822383] however auxotrophic organisms such as mammalians require the external uptake of the non-phosphorylated vitamers which are then being converted to PLP in the intracellular vitamin B6 salvage pathway [PMID 15483325]. Pyridoxal 5'-phosphate is considered the active form of vitamin B6 and is involved as essential cofactor in amino acid biosynthetic pathways [PMID 7840669] [PMID 11402193] [PMID 11344332] and a diversity of other enzymatic reactions [PMID 17512961] [PMID 19145213]. In plants, PLP is known as cofactor of various key enzymes which play a role in ethylene biosynthesis [PMID 10557240], chlorophyll and tetrapyrrole synthesis [PMID 12767809], de novo sphingolipid biosynthesis [PMID 11171191] and carbohydrate metabolism [PMID 6778873]. Moreover, vitamers have been shown to have antioxidant properties impeding the formation of reactive oxygen species (ROS) and are considered to be involved in stress response pathways [PMID 10687384] [PMID 17227548] [PMID 19903353] [PMID 19145213]. The vitamin B6 salvage pathway for plants is very similar to the bacterial variant (see pyridoxal 5'-phosphate salvage I). Three enzymes from plants catalyzing main reactions in the salvage pathway have been characterized so far. The non-phophorylated vitamers PL, PN, and PM are phosphorylated to PLP, PNP, and PMP through pyridoxal kinase(s). So far the phosphorylation of pyridoxal to pyridoxal 5'-phosphate has been demonstrated in wheat and Arabidopsis. Although not tested as substrates in these experiments it is expected that the pyridoxal kinase works likewise with pyridoxine and pyridoxamine [PMID 12244454] [PMID 15499907]. The reverse reactions catalyzed by phosphatases have been suggested based on homologues of microbial and animal genes that exist in plant genomes but no enzymes have been reported yet. The formed phosphorylated vitamers, i.e. pyridoxine 5'-phosphate and pyridoxamine 5'-phosphate are converted to pyridoxal 5'-phosphate by the catalytic action of pyridoxine/pyrimidine 5'-phosphate oxidases [PMID 17224143] [PMID 7138019]. In addition, a pyridoxal reductase from Arabidopsis has been purified that catalyzes the NADPH-dependent reduction of pyridoxal to pyridoxine [PMID 21533842]. Hence, it appears that plants, with the vitamin B6 salvage pathway, maintain pools of the various vitamers and possess the ability to generate and recycle non-phosphorylated and phosphorylated forms which upon demand generate the active vitamin B6 pyridoxal 5'-phosphate.

Reaction steps:
1. pyridoxine 5'-phosphate + H2O => pyridoxine + phosphate (EC 3.1.3.74; RXN-14181; location: periplasm (sensu Gram-negative Bacteria))
   no enzyme is linked to this step in the database
   follows step 2
2. ATP + pyridoxine => H+ + ADP + pyridoxine 5'-phosphate (EC 2.7.1.35; PNKIN-RXN)
   no enzyme is linked to this step in the database
   follows step 3, 4
3. dioxygen + pyridoxine 5'-phosphate => hydrogen peroxide + pyridoxal 5'-phosphate (EC 1.4.3.5; PNPOXI-RXN)
   enzyme: pyridoxine 5'-phosphate oxidase, encoded by ONIVA10G07860, ONIVA09G11330
   follows step 4, 5
4. H+ + NADPH + pyridoxal <=> NADP+ + pyridoxine (EC 1.1.1.65; PYRIDOXINE-4-DEHYDROGENASE-RXN)
   enzyme: pyridoxine 4-dehydrogenase, encoded by ONIVA10G17370, ONIVA07G01050, ONIVA07G01060
   follows step 5
5. pyridoxal + ATP => pyridoxal 5'-phosphate + H+ + ADP (EC 2.7.1.35; PYRIDOXKIN-RXN)
   enzyme: pyridoxal kinase, encoded by ONIVA12G16800
   follows step 9, 3
6. pyridoxamine 5'-phosphate + H2O => pyridoxamine + phosphate (EC 3.1.3.74; RXN-14046)
   no enzyme is linked to this step in the database
   follows step 8, 7
7. ATP + pyridoxamine => H+ + ADP + pyridoxamine 5'-phosphate (EC 2.7.1.35; PYRAMKIN-RXN)
   no enzyme is linked to this step in the database
   follows step 8
8. dioxygen + H2O + pyridoxamine 5'-phosphate => ammonium + hydrogen peroxide + pyridoxal 5'-phosphate (EC 1.4.3.5; PMPOXI-RXN)
   enzyme: pyridoxamine 5'-phosphate oxidase, encoded by ONIVA10G07860, ONIVA09G11330
   follows step 6
9. pyridoxal 5'-phosphate + H2O => pyridoxal + phosphate (EC 3.1.3.74; 3.1.3.74-RXN; location: periplasm (sensu Gram-negative Bacteria), cytosol)
   enzyme: pyridoxal phosphatase, encoded by ONIVA11G13430, ONIVA01G51810, ONIVA09G08050, ONIVA08G25290, ONIVA03G32230, ONIVA07G23240
   follows step 5, 3

Genes (12): ONIVA10G07860, ONIVA09G11330, ONIVA10G17370, ONIVA07G01050, ONIVA07G01060, ONIVA12G16800, ONIVA11G13430, ONIVA01G51810, ONIVA09G08050, ONIVA08G25290, ONIVA03G32230, ONIVA07G23240
